# Fatty acid degradation - Halodesulfurarchaeum formicicum HTSR1
KEGG pathway halh00071
Organism: Halodesulfurarchaeum formicicum HTSR1 (Prokaryotes > Archaea > Methanobacteriota > Halodesulfurarchaeum)
Projected from a reference pathway through KEGG orthologs, so not all of it need apply to this organism.
Class: Metabolism > Lipid metabolism

Reactions:
* 3-Oxohexanoyl-CoA <=> Butanoyl-CoA + Acetyl-CoA. Acetyl-CoA + Butanoyl-CoA <=> CoA + 3-Oxohexanoyl-CoA (R01177, EC 2.3.1.9). Catalysed by acetyl-CoA C-acetyltransferase: fadA (HTSR_1165).
* Acetoacetyl-CoA <=> Acetyl-CoA. 2 Acetyl-CoA <=> CoA + Acetoacetyl-CoA (R00238, EC 2.3.1.9). Catalysed by acetyl-CoA C-acetyltransferase: fadA.
* Aldehyde <=> Fatty acid. Aldehyde + NAD+ + H2O <=> Fatty acid + NADH + H+ (R00631, EC 1.2.1.3). Catalysed by aldehyde dehydrogenase (NAD+): HTSR_0222.
